IgSF CAM signaling - Scomber japonicus (chub mackerel)
KEGG pathway sjo04517
Organism: Scomber japonicus (chub mackerel) (Eukaryotes > Animals > Fishes > other Teleostei)
The steps and any description are KEGG's general ones. This genome's genes are matched to them by orthology.

[Interactions and regulation (reference wiring, genes placed by orthology)]
nrcama/128358433 [NRCAM] binds nrcama/128358433 [NRCAM].
nrcama/128358433 [NRCAM] activates nrp2a/128367960 [NRP2], ank2b/128365885 [ANK2], ezra/ezrb and kcnq3/128357112 [KCNQ2].
ank2b/128365885 [ANK2] binds sptbn4a group (sptbn4a, sptbn1, sptan1, sptbn2, 128359847 [SPTBN1_4_5], 128373255 [SPTBN1_4_5]).
ezra/ezrb binds actb1/actb2/128364607 [ACTB_G1].
f11r.1 binds f11r.1.
f11r.1 activates 128375846 [AF6], rapgef2b/128371915 [RAPGEF6], the complex of 128369481 [PARD3] + pard6b/pard6a/pard6gb + prkci and tjp1b group (tjp1b, tjp1a, tjp2a, 128365276 [TJP2]).
rapgef2b/128371915 [RAPGEF6] activates rap1aa/128354919 [RAP1A]/128385170 [RAP1B].
128375846 [AF6] activates rap1aa/128354919 [RAP1A]/128385170 [RAP1B].
nfasca/nfascb binds nrcama/128358433 [NRCAM].
cntn1b/cntn2/128358434 [CNTN1] binds nrcama/128358433 [NRCAM].
gldn binds nrcama/128358433 [NRCAM].
ntn1a group (ntn1a, ntn1b, ntn2, ntn5) binds dcc.
dcc activates ptk2aa/128365761 [PTK2], nck1b and plcg1/plcg2/128361401 [PLCG1].
ptk2aa/128365761 [PTK2] activates fyna group (fyna, fynb, src, 128356292 [SRC]).
fyna group activates rhoab group (rhoab, 128354934 [RHOA], 128356196 [RHOA], 128356793 [RHOA], 128357883 [RHOA], 128357884 [RHOA]).
plcg1/plcg2/128361401 [PLCG1] activates D-myo-Inositol 1,4,5-trisphosphate.
nck1b activates 128356274 [CDC42] and rac1a/128378498 [RAC1].
ntn1a group binds the complex of unc5a group (unc5a, unc5db, unc5b, unc5cb, 128364399 [UNC5], 128380042 [UNC5]) + dcc.
The complex of unc5a group + dcc activates ptpn11a/128357528 [PTPN11].
src/128356292 [SRC] activates the complex of unc5a group + dcc by phosphorylation.
ptk2aa/128365761 [PTK2] activates the complex of unc5a group + dcc by phosphorylation.
itga5 group (itga5, itgb3a, 128354979 [ITGA5], 128380881 [ITGB3]) binds f11r.1.
zmp:0000001082/itgb2 binds f11r.1.
jam2a group (jam2a, jam2b, jam3a, jam3b) binds jam2a/jam2b.
jam2a/jam2b activates the complex of 128369481 [PARD3] + pard6b/pard6a/pard6gb + prkci and tjp1b group.
itga4 group (itga4, 128369409 [ITGB1], 128382657 [ITGB1], 128382851 [ITGB1]) binds jam2a/jam2b.
jam2a group binds jam3a/jam3b.
jam3a/jam3b activates the complex of 128369481 [PARD3] + pard6b/pard6a/pard6gb + prkci and tjp1b group.
vsig8b/cxadr/vsig8a binds jam3a/jam3b.
itgb2 group (itgb2, 128381123 [ITGAM], 128381124 [ITGAM], 128381896 [ITGAM], 128381899 [ITGAM], 128381901 [ITGAM], 128381902 [ITGAM]) binds jam3a/jam3b.
l1cama/128357758 [L1CAM] binds l1cama/128357758 [L1CAM].
l1cama/128357758 [L1CAM] activates kdr, fgfr1a/128380116 [FGFR1], nrp1a/128369405 [NRP1], ank2b/128365885 [ANK2], ezra/ezrb and map2.
map2 binds tuba5 group (tuba5, tubb1, tubb5, tubb4bl, tubb6, 128357823 [TUBA], 128367563 [TUBA], 128367568 [TUBA], 128365161 [TUBB], 128368487 [TUBB], zgc:65894, 128373788 [TUBB], 128375183 [TUBB]).
cntn1b/cntn2/128358434 [CNTN1] binds l1cama/128357758 [L1CAM].
gldn binds nfasca/nfascb.
nfasca/nfascb activates ank2b/128365885 [ANK2], ezra/ezrb and scn8ab/scn8aa.
slit1a/slit2 binds robo1 group (robo1, robo2, 128371453 [ROBO1], 128370838 [ROBO2]).
robo1 group activates srgap3 group (srgap3, srgap2, arhgap4b, srgap1a, 128355599 [SRGAP], 128385118 [SRGAP]) and abl1.
robo1 group inhibits akt2 group (akt2, akt3a, akt3b, akt1, 128371932 [AKT]).
abl1 inhibits ctnnb1/128373697 [CTNNB1] by phosphorylation.
ctnnb1/128373697 [CTNNB1] binds cdh2/128362413 [CDH2].
srgap3 group inhibits 128356274 [CDC42] and rhoab group.
akt2 group inhibits gsk3ba by phosphorylation.
gsk3ba inhibits ctnnb1/128373697 [CTNNB1] by phosphorylation.
robo3 activates robo1 group.
itgb2 binds jam3a/jam3b.
itga5 group binds jam3a/jam3b.
igsf5b/igsf5a binds igsf5b/igsf5a.
igsf5b/igsf5a activates magi1b/128357209 [AIP3].
jam3a/jam3b binds vsig8b/cxadr/vsig8a.
vsig8b/cxadr/vsig8a activates tjp1b/tjp1a, si:dkey-92j12.5/128383296 [MPDZ], magi1b/128357209 [AIP3] and 128371915 [RAPGEF6].
magi1b/128357209 [AIP3] activates rap1aa/128354919 [RAP1A]/128385170 [RAP1B].
128371915 [RAPGEF6] activates rap1aa/128354919 [RAP1A]/128385170 [RAP1B].
vsig8b/cxadr/vsig8a binds vsig8b/cxadr/vsig8a.
nrcama/128358433 [NRCAM] binds nfasca/nfascb.
The complex of cntnap1 + cntn1b/128358434 [CNTN1] binds nfasca/nfascb.
slit2 binds robo2/128370838 [ROBO2].
robo2/128370838 [ROBO2] inhibits nck1b.
robo2/128370838 [ROBO2] activates srgap3 group.
srgap3 group inhibits myl12.2 group (myl12.2, myl9b, myl6, 128382163 [MYL12], zgc:153867).
nck1b activates the complex of waslb/wasla + pak4 group (pak4, pak2b, pak5, 128375412 [PAK6], 128377367 [PAK6], 128375567 [PAK2], 128371649 [PAK3]).
The complex of waslb/wasla + pak4 group activates actb1/actb2/128364607 [ACTB_G1].
nphs1 activates nck1b.
esamb/esama binds esamb/esama.
esamb/esama activates magi1b/128357209 [AIP3].
clmpb/clmpa binds clmpb/clmpa.
clmpb/clmpa activates tjp1b/tjp1a.
cntn1b/128358434 [CNTN1] binds cntn1b/128358434 [CNTN1].
cntn1b/128358434 [CNTN1] activates epb41l3b group (epb41l3b, epb41l2, epb41l3a, 128355562 [EPB41L1_2_3], si:dkey-178k16.1) and fyna/fynb.
epb41l3b group binds sptan1/sptbn2.
nfasca/nfascb binds cntn1b/128358434 [CNTN1].
l1cama/128357758 [L1CAM] binds cntn1b/128358434 [CNTN1].
nrcama/128358433 [NRCAM] binds cntn1b/128358434 [CNTN1].
ptprz1b/ptprz1a binds cntn1b/128358434 [CNTN1].
cntn2 binds cntn2.
cntn2 activates epb41l3b group, kcna1b group (kcna1b, kcna2b, kcna4, 128358441 [KCNA1], 128355212 [KCNA2]) and lyn.
cntnap1 activates cntn1b/128358434 [CNTN1].
slit2 binds the complex of robo1/128371453 [ROBO1] + robo4.
The complex of robo1/128371453 [ROBO1] + robo4 activates unc5a group, 128356274 [CDC42], 128355935 [PXN]/128364554 [PXN] and git1.
unc5a group inhibits kdr.
git1 inhibits arf6b/arf6a.
arf6b/arf6a activates rac1a/128378498 [RAC1].
128355935 [PXN]/128364554 [PXN] inhibits arf6b/arf6a.
128356274 [CDC42] activates zgc:158689/128378479 [BAIAP2]/128381444 [BAIAP2].
zgc:158689/128378479 [BAIAP2]/128381444 [BAIAP2] indirectly activates actb1/actb2/128364607 [ACTB_G1].
ptprdb group (ptprdb, ptprsa, 128384288 [PTPRD], 128369548 [PTPRF], 128369616 [PTPRS]) binds ptprdb group.
ptprdb group activates ppfia4 group (ppfia4, ppfia3, ppfia2, 128381527 [PPFIA]), the complex of caskin1 group (caskin1, 128378610 [CASKIN], si:dkeyp-9d4.3, 128381183 [CASKIN]) + caska/128354390 [CASK] and triob/128373650 [TRIO].
ppfia4 group activates rims1b/128373403 [RIMS1] and git1.
triob/128373650 [TRIO] activates rhoab group and rac1a/128378498 [RAC1].
lrfn5a/lrfn5b binds ptprdb group.
lrrc4ba/lrrc4bb binds ptprdb group.
lrrc4ca/lrrc4cb binds 128369548 [PTPRF].
ncam1b/ncam3/128354022 [NCAM] binds cntn2.
l1cama/128357758 [L1CAM] binds cntn2.
nrcama/128358433 [NRCAM] binds cntn2.
appa/128368417 [APP] binds cntn2.
ptprz1b/ptprz1a binds cntn2.
cntnap2b/cntnap2a activates cntn2.
nphs1 binds nphs1 and kirrel3b group (kirrel3b, kirrel2, kirrel1b, kirrel1a, 128370977 [KIRREL]).
kirrel3b group activates cd2ap, tjp1b/tjp1a, nck1b, the complex of 128369481 [PARD3] + pard6b/pard6a/pard6gb + prkci and caska/128354390 [CASK].
nck1b indirectly activates waslb/wasla.
waslb/wasla indirectly activates arpc5b group (arpc5b, arpc4, arpc3, arpc1b, arpc1a, actr3b, arpc2, 128369237 [ARPC5], 128355048 [ARPC4], zgc:86896, 128354497 [ACTR3], 128372741 [ACTR2], 128376856 [ACTR2], zgc:101810).
arpc5b group activates actb1/actb2/128364607 [ACTB_G1].
tjp1b/tjp1a indirectly activates magi1b/magi2a/128357209 [AIP3].
magi1b/magi2a/128357209 [AIP3] activates actb1/actb2/128364607 [ACTB_G1].
cd2ap indirectly activates nphs2.
nphs2 activates trpc6b/trpc6a and actb1/actb2/128364607 [ACTB_G1].
nphs1 activates cd2ap, tjp1b/tjp1a and the complex of 128369481 [PARD3] + pard6b/pard6a/pard6gb + prkci.
kirrel3b group binds nphs1 and kirrel3b group.
ntrk3b/128359524 [NTRK3] binds ptprsa/128369616 [PTPRS].
ptprsa/128369616 [PTPRS] activates ctnnb1/128373697 [CTNNB1] by dephosphorylation.
ctnnb1/128373697 [CTNNB1] binds 128372579 [CDH1]/128373391 [CDH1]/128373392 [CDH1].
lrrtm4l2 group (lrrtm4l2, lrrtm4l1, 128365280 [LRRTM4], 128380680 [LRRTM4]) binds ptprsa/128369616 [PTPRS].
slitrk5 group (slitrk5, slitrk5b, slitrk6, slitrk2, 128354362 [SLITRK1]) binds ptprsa/128369616 [PTPRS].
il1rapl2/il1rapl1a/128354100 [IL1RAPL] binds ptprdb/128384288 [PTPRD].
ptprdb/128384288 [PTPRD] activates mtss2b group (mtss2b, mtss1, mtss1la, 128365763 [MTSS1], 128374589 [MTSS1]).
128360927 [IL1RAP] binds ptprdb/128384288 [PTPRD].
nlgn4xa group (nlgn4xa, nlgn1, nlgn3a, nlgn3b, nlgn2b, nlgn2a, 128367598 [NLGN]) binds ptprdb/128384288 [PTPRD].
mpz binds mpz.
mpz activates pmp22b/128378761 [PMP22] and mbpb/mbpa/128366412 [MBP].
rac1a group (rhoab, rac1a, 128354934 [RHOA], 128356196 [RHOA], 128356793 [RHOA], 128357883 [RHOA], 128357884 [RHOA], 128378498 [RAC1]) indirectly activates ptk2aa/128365761 [PTK2], bcar1, 128355935 [PXN]/128364554 [PXN] and mylk4b group (mylk4b, mylka, mylk4a, mylk5, 128381099 [MYLK]).
rac1a group activates ezra/ezrb and actn4/actn1.
actn4/actn1 binds actb1/actb2/128364607 [ACTB_G1].
prkcab group (prkcab, prkcg, 128372880 [PRKCA], 128378636 [PRKCB], 128380002 [PRKCB]) indirectly activates mapk11 group (mapk11, mapk12b, mapk14b, mapk13, mapk14a, mapk12a, zgc:171775), mapk9 group (mapk9, mapk8a, mapk10, mapk8b) and mapk1/mapk3.
slitrk3a group (slitrk3a, slitrk2, 128354362 [SLITRK1], 128375266 [SLITRK3]) binds ptprdb/128384288 [PTPRD].
nectin3a group (nectin3a, nectin3b, nectin1b, nectin1a, nectin4b, nectin4a, si:ch211-214p13.3) binds nectin1b/nectin1a/si:ch211-214p13.3.
nectin1b/nectin1a/si:ch211-214p13.3 activates 128375846 [AF6].
128375846 [AF6] activates 128367944 [LMO7], ssx2ipa/128361680 [SSX2IP]/si:ch211-286b5.4, actn4/actn1, 128372410 [SORBS1], 128372975 [VCL] and 128356274 [CDC42].
ssx2ipa/128361680 [SSX2IP]/si:ch211-286b5.4 activates actb1/actb2/128364607 [ACTB_G1].
128367944 [LMO7] activates actb1/actb2/128364607 [ACTB_G1].
actn4/actn1 activates actb1/actb2/128364607 [ACTB_G1].
128356274 [CDC42] indirectly activates iqgap1.
rap1aa/128354919 [RAP1A]/128385170 [RAP1B] indirectly activates iqgap1.
128372410 [SORBS1] activates actb1/actb2/128364607 [ACTB_G1].
128372975 [VCL] activates actb1/actb2/128364607 [ACTB_G1].
nectin3a/nectin3b/si:ch73-22o12.1 binds si:ch73-22o12.1.
si:ch73-22o12.1 activates 128375846 [AF6].
GD1b/D-Galactosyl-N-acetyl-D-galactosaminyl-(N-acetylneuraminyl)-D-galactosyl-D-glucosylceramide/N-Acetylneuraminyl-D-galactosyl-N-acetyl-D-galactosaminyl-(N-acetylneuraminyl)-D-galactosyl-D-glucosylceramide binds mag/128366200 [MAG].
mag/128366200 [MAG] activates tuba5 group and dynll2a/dynll1/dynll2b.
cd226 binds si:ch73-22o12.1.
nectin3b group (nectin3a, nectin3b, nectin1b, nectin1a, nectin4b, nectin4a, si:ch211-214p13.3, si:ch73-22o12.1) binds nectin3a/nectin3b.
nectin3a/nectin3b activates 128375846 [AF6].
nectin1b group (nectin1b, nectin1a, nectin4b, nectin4a, si:ch211-214p13.3) binds nectin4b/nectin4a.
nectin4b/nectin4a activates 128375846 [AF6].
cadm4 group (cadm4, cadm1b, cadm1a, cadm2b, cadm2a, cadm3, nectin1b, nectin1a, si:ch211-214p13.3) binds cadm3.
cadm3 activates caska/128354390 [CASK], mpp3a group (mpp3a, mpp7a, pals2a, pals2b, 128369585 [MPP3], 128381729 [MPP3]) and epb41l3b group.
mpp3a group indirectly activates actb1/actb2/128364607 [ACTB_G1].
caska/128354390 [CASK] indirectly activates actb1/actb2/128364607 [ACTB_G1].
epb41l3b group indirectly activates actb1/actb2/128364607 [ACTB_G1].
cadm1b group (cadm1b, cadm1a, cadm2b, cadm2a, nectin3a, nectin3b, cadm3) binds cadm1b/cadm1a.
cadm1b/cadm1a activates caska/128354390 [CASK], mpp3a group and epb41l3b group.
128354448 [CD84]/128366841 [CD84]/128366852 [CD84] binds 128354448 [CD84]/128366841 [CD84]/128366852 [CD84].
128354448 [CD84]/128366841 [CD84]/128366852 [CD84] activates 128362551 [SH2D1A]/128369385 [SH2D1A], si:ch73-264p11.1, ptpn6/ptpn11a/128357528 [PTPN11], inpp5d and 128358941 [CSK]/128362336 [CSK].
128362551 [SH2D1A]/128369385 [SH2D1A] activates fyna/fynb/lck.
fyna/fynb/lck activates prkcq and inpp5d by phosphorylation.
inpp5d indirectly activates dok1b/128366931 [DOK1]/128364349 [DOK2].
dok1b/128366931 [DOK1]/128364349 [DOK2] indirectly activates 128365355 [RASA1].
si:ch73-264p11.1 activates fyna/fynb.
fyna/fynb activates plcg1/plcg2/128361401 [PLCG1] by phosphorylation.
plcg1/plcg2/128361401 [PLCG1] indirectly activates Calcium cation.
plcg1/plcg2/128361401 [PLCG1] indirectly activates mapk1/mapk3.
128371677 [CRTAM] binds cadm1b/cadm1a.
si:ch73-22o12.1 binds cd226.
cd226 activates the complex of zmp:0000001082/itgb2 + fyna/fynb and grb2a/grb2b.
grb2a/grb2b activates lcp2a.
grb2a/grb2b indirectly activates pik3r2 group (pik3r2, pik3r1, pik3cd, pik3cb, pik3ca, 128362253 [PIK3R1_2_3], 128362334 [PIK3R1_2_3], 128368529 [PIK3R1_2_3], 128368727 [PIK3CA_B_D], zgc:158659).
pik3r2 group indirectly activates akt2 group.
akt2 group inhibits foxo1a/128371232 [FOXO1] by phosphorylation.
grb2a/grb2b activates inpp5d.
inpp5d indirectly inhibits map2k1/map2k2a, pik3r2 group and traf6.
pik3r2 group indirectly activates pdpk1b.
pdpk1b indirectly activates akt2 group.

[Genes]
mylk4b (128361403): myosin light chain kinase 2, skeletal\/cardiac muscle [K00907; EC 2.7.11.18]
mylka (128368286): myosin light chain kinase, smooth muscle [K00907; EC 2.7.11.18]
mylk4a (128369541): myosin light chain kinase 3 [K00907; EC 2.7.11.18]
mylk5 (128378371): myosin light chain kinase, smooth muscle isoform X1 [K00907; EC 2.7.11.18]
128381099: myosin light chain kinase, smooth muscle-like [K00907; EC 2.7.11.18]
pik3cd (128357418): phosphatidylinositol 4,5-bisphosphate 3-kinase catalytic subunit delta isoform [K00922; EC 2.7.1.153]
pik3cb (128360701): phosphatidylinositol 4,5-bisphosphate 3-kinase catalytic subunit beta isoform [K00922; EC 2.7.1.153]
pik3ca (128361329): phosphatidylinositol 4,5-bisphosphate 3-kinase catalytic subunit alpha isoform [K00922; EC 2.7.1.153]
128368727: phosphatidylinositol 4,5-bisphosphate 3-kinase catalytic subunit alpha isoform [K00922; EC 2.7.1.153]
zgc:158659 (128384054): phosphatidylinositol 4,5-bisphosphate 3-kinase catalytic subunit alpha isoform [K00922; EC 2.7.1.153]
plcg1 (128357219): 1-phosphatidylinositol 4,5-bisphosphate phosphodiesterase gamma-1 isoform X1 [K01116; EC 3.1.4.11]
128361401: 1-phosphatidylinositol 4,5-bisphosphate phosphodiesterase gamma-1-like isoform X1 [K01116; EC 3.1.4.11]
ctnnb1 (128365964): catenin beta 1 [K02105]
128373697: catenin beta 1 [K02105]
128362253: phosphoinositide-3-kinase regulatory subunit alpha/beta/delta [K02649]
128362334: phosphoinositide-3-kinase regulatory subunit alpha/beta/delta [K02649]
128368529: phosphoinositide-3-kinase regulatory subunit alpha/beta/delta [K02649]
pik3r2 (128369279): phosphatidylinositol 3-kinase regulatory subunit beta [K02649]
pik3r1 (128380785): phosphatidylinositol 3-kinase regulatory subunit alpha isoform X1 [K02649]
128372880: protein kinase C alpha type-like [K02677; EC 2.7.11.13]
prkcab (128378482): protein kinase C alpha type isoform X1 [K02677; EC 2.7.11.13]
gsk3ba (128368261): glycogen synthase kinase-3 beta isoform X1 [K03083; EC 2.7.11.26]
inpp5d (128361665): phosphatidylinositol 3,4,5-trisphosphate 5-phosphatase 1 isoform X1 [K03084; EC 3.1.3.86]
traf6 (128382417): TNF receptor-associated factor 6 [K03175; EC 2.3.2.27]
fga (128384061): fibrinogen alpha chain [K03903]
fgb (128384083): fibrinogen beta chain [K03904]
fgg (128368486): fibrinogen gamma chain [K03905]
128369481: partitioning defective 3 homolog [K04237]
128365355: Ras GTPase-activating protein 1 [K04352]
128354919: Ras-related protein Rap-1A [K04353]
rap1aa (128357403): Ras-related protein Rap-1A [K04353]
fgfr1a (128364763): fibroblast growth factor receptor 1-A isoform X1 [K04362; EC 2.7.10.1]
128380116: fibroblast growth factor receptor 1-A-like [K04362; EC 2.7.10.1]
grb2a (128366075): growth factor receptor-bound protein 2a [K04364]
grb2b (128378768): growth factor receptor-bound protein 2b [K04364]
map2k1 (128359279): dual specificity mitogen-activated protein kinase kinase 1 [K04368; EC 2.7.12.2]
map2k2a (128361721): dual specificity mitogen-activated protein kinase kinase 2a [K04369; EC 2.7.12.2]
mapk1 (128364483): mitogen-activated protein kinase 1 [K04371; EC 2.7.11.24]
mapk3 (128378997): mitogen-activated protein kinase 3 [K04371; EC 2.7.11.24]
128378498: Ras-related C3 botulinum toxin substrate 1 [K04392]
rac1a (128381253): Ras-related C3 botulinum toxin substrate 1 [K04392]
128356274: cell division control protein 42 homolog [K04393]
pak2b (128361625): serine\/threonine-protein kinase PAK 2b [K04410; EC 2.7.11.1]
128375567: serine\/threonine-protein kinase PAK 2-like isoform X1 [K04410; EC 2.7.11.1]
mapk9 (128362500): mitogen-activated protein kinase 9 [K04440; EC 2.7.11.24]
mapk8a (128372422): mitogen-activated protein kinase 8 isoform X1 [K04440; EC 2.7.11.24]
mapk10 (128380720): mitogen-activated protein kinase 10 isoform X1 [K04440; EC 2.7.11.24]
mapk8b (128380895): mitogen-activated protein kinase 8 isoform X1 [K04440; EC 2.7.11.24]
mapk11 (128353352): mitogen-activated protein kinase 11 [K04441; EC 2.7.11.24]
mapk12b (128353353): mitogen-activated protein kinase 12b [K04441; EC 2.7.11.24]
mapk14b (128356300): mitogen-activated protein kinase 14B isoform X1 [K04441; EC 2.7.11.24]
zgc:171775 (128356751): STKc_p38 domain-containing protein [K04441; EC 2.7.11.24]
mapk13 (128357032): mitogen-activated protein kinase 13 [K04441; EC 2.7.11.24]
mapk14a (128357953): mitogen-activated protein kinase 14A isoform X1 [K04441; EC 2.7.11.24]
mapk12a (128358284): mitogen-activated protein kinase 12 [K04441; EC 2.7.11.24]
akt2 (128360590): RAC-beta serine/threonine-protein kinase [K04456; EC 2.7.11.1]
128371932: RAC-beta serine\/threonine-protein kinase-like [K04456; EC 2.7.11.1]
akt3a (128372947): RAC-gamma serine/threonine-protein kinase [K04456; EC 2.7.11.1]
akt3b (128374961): LOW QUALITY PROTEIN: RAC-gamma serine/threonine-protein kinase [K04456; EC 2.7.11.1]
akt1 (128375416): RAC-alpha serine/threonine-protein kinase [K04456; EC 2.7.11.1]
128354934: Ras homolog gene family, member A [K04513]
128356196: Ras homolog gene family, member A [K04513]
128356793: Ras homolog gene family, member A [K04513]
rhoab (128357844): rho-related GTP-binding protein RhoA-B [K04513]
128357883: Ras homolog gene family, member A [K04513]
128357884: Ras homolog gene family, member A [K04513]
appa (128354404): amyloid beta A4 protein [K04520]
128368417: amyloid beta A4 protein [K04520]
128360927: interleukin 1 receptor accessory protein [K04723]
scn8ab (128355453): voltage-gated sodium channel type VIII alpha [K04840]
scn8aa (128357244): voltage-gated sodium channel type VIII alpha [K04840]
128358441: potassium voltage-gated channel Shaker-related subfamily A member 1 [K04874]
kcna1b (128385135): potassium voltage-gated channel Shaker-related subfamily A member 1 [K04874]
128355212: potassium voltage-gated channel Shaker-related subfamily A member 2 [K04875]
kcna2b (128357869): potassium voltage-gated channel Shaker-related subfamily A member 2 [K04875]
kcna4 (128355986): potassium voltage-gated channel Shaker-related subfamily A member 4 [K04877]
128357112: potassium voltage-gated channel subfamily KQT member 2-like isoform X1 [K04927]
kcnq3 (128369782): potassium voltage-gated channel KQT-like subfamily member 3 [K04928]
trpc6b (128359858): transient receptor potential cation channel subfamily C member 6 [K04969]
trpc6a (128370984): transient receptor potential cation channel subfamily C member 6 [K04969]
kdr (128361610): vascular endothelial growth factor receptor 2 [K05098; EC 2.7.10.1]
ntrk3b (128355872): NT-3 growth factor receptor isoform X1 [K05101; EC 2.7.10.1]
128359524: NT-3 growth factor receptor-like [K05101; EC 2.7.10.1]
128354100: interleukin 1 receptor accessory protein-like [K05170]
il1rapl2 (128363097): interleukin 1 receptor accessory protein-like [K05170]
il1rapl1a (128367784): interleukin 1 receptor accessory protein-like [K05170]
128359962: T-lymphocyte activation antigen CD80-like [K05413]
zgc:158689 (128366360): BAI1-associated protein 2 [K05627]
128378479: BAI1-associated protein 2 [K05627]
128381444: BAI1-associated protein 2 [K05627]
magi2a (128385100): atrophin-1 interacting protein 1 [K05629]
magi1b (128355074): atrophin-1 interacting protein 3 (BAI1-associated protein 1) [K05631]
128357209: atrophin-1 interacting protein 3 (BAI1-associated protein 1) [K05631]
128372579: cadherin-1-like [K05689]
128373391: B-cadherin-like [K05689]
128373392: cadherin-1-like [K05689]
128364607: actin beta/gamma 1 [K05692]
actb1 (128377563): actin beta/gamma 1 [K05692]
actb2 (128379098): actin beta/gamma 1 [K05692]
128369548: receptor-type tyrosine-protein phosphatase F isoform X1 [K05695; EC 3.1.3.48]
ptpn6 (128365833): tyrosine-protein phosphatase non-receptor type 6 [K05697; EC 3.1.3.48]
actn4 (128359784): actinin alpha 1/4 [K05699]
actn1 (128375049): actinin alpha 1/4 [K05699]
128372975: vinculin-like isoform X1 [K05700]
tjp1b (128359311): tight junction protein 1 [K05701]
tjp1a (128363179): tight junction protein 1 [K05701]
128375846: afadin [K05702]
fyna (128375535): tyrosine-protein kinase fyna isoform X1 [K05703; EC 2.7.10.2]
fynb (128376708): tyrosine-protein kinase fynb isoform X1 [K05703; EC 2.7.10.2]
128356292: proto-oncogene tyrosine-protein kinase Src-like isoform X1 [K05704; EC 2.7.10.2]
src (128357986): proto-oncogene tyrosine-protein kinase Src [K05704; EC 2.7.10.2]
zmp:0000001082 (128374609): integrin alpha-D [K05718]
128369409: integrin beta-1-like [K05719]
128382657: integrin beta-1-like [K05719]
128382851: integrin beta-1-A-like [K05719]
128365761: focal adhesion kinase 1-like isoform X1 [K05725; EC 2.7.10.2]
ptk2aa (128374719): protein tyrosine kinase 2aa [K05725; EC 2.7.10.2]
bcar1 (128359219): breast cancer anti-estrogen resistance 1 [K05726]
128358941: tyrosine-protein kinase CSK-like [K05728; EC 2.7.10.4]
128362336: tyrosine-protein kinase CSK [K05728; EC 2.7.10.4]
128371649: serine\/threonine-protein kinase PAK 3 [K05733; EC 2.7.11.1]
pak4 (128360709): serine\/threonine-protein kinase PAK 4 [K05734; EC 2.7.11.1]
128375412: serine\/threonine-protein kinase PAK 6 [K05735; EC 2.7.11.1]
128377367: serine\/threonine-protein kinase PAK 6-like [K05735; EC 2.7.11.1]
pak5 (128376752): serine\/threonine-protein kinase PAK 5 [K05736; EC 2.7.11.1]
git1 (128360834): G protein-coupled receptor kinase interactor 1 [K05737]
arpc5b (128362018): actin related protein 2/3 complex, subunit 5 [K05754]
128369237: actin related protein 2/3 complex, subunit 5 [K05754]
128355048: actin related protein 2/3 complex, subunit 4 [K05755]
arpc4 (128355518): actin related protein 2/3 complex, subunit 4 [K05755]
arpc3 (128379812): actin related protein 2/3 complex, subunit 3 [K05756]
arpc1b (128377553): actin related protein 2/3 complex, subunit 1A/1B [K05757]
arpc1a (128377580): actin related protein 2/3 complex, subunit 1A/1B [K05757]
zgc:86896 (128378467): actin related protein 2/3 complex, subunit 1A/1B [K05757]
arpc2 (128354514): actin related protein 2/3 complex, subunit 2 [K05758]
128355935: paxillin-like [K05760]
128364554: paxillin-like [K05760]
lyn (128368614): tyrosine-protein kinase Lyn [K05854; EC 2.7.10.2]
lck (128375174): tyrosine-protein kinase Lck [K05856; EC 2.7.10.2]
plcg2 (128358370): 1-phosphatidylinositol 4,5-bisphosphate phosphodiesterase gamma-2 [K05859; EC 3.1.4.11]
prkci (128368898): protein kinase C iota type isoform X1 [K06069; EC 2.7.11.13]
nectin1b (128360608): nectin cell adhesion molecule 1b [K06081]
si:ch211-214p13.3 (128368264): nectin-4 [K06081]
nectin1a (128371821): nectin cell adhesion molecule 1a [K06081]
128367944: LIM domain only protein 7-like isoform X1 [K06084]
128361680: synovial sarcoma, X breakpoint 2 interacting protein [K06085]
si:ch211-286b5.4 (128366338): synovial sarcoma, X breakpoint 2 interacting protein [K06085]
ssx2ipa (128368902): synovial sarcoma, X breakpoint 2 interacting protein [K06085]
128372410: sorbin and SH3 domain-containing protein 1 [K06086]
f11r.1 (128371233): F11 receptor, tandem duplicate 1 [K06089]
pard6b (128357293): partitioning defective protein 6 [K06093]
pard6a (128359267): partitioning defective protein 6 [K06093]
pard6gb (128374347): partitioning defective protein 6 [K06093]
si:dkey-92j12.5 (128365952): multiple PDZ domain protein [K06095]
128383296: multiple PDZ domain protein [K06095]
128365276: tight junction protein 2 [K06098]
tjp2a (128380713): tight junction protein 2 [K06098]
128354390: peripheral plasma membrane protein CASK-like [K06103; EC 2.7.11.1]
caska (128368454): peripheral plasma membrane protein CASK isoform X1 [K06103; EC 2.7.11.1]
sptan1 (128379720): spectrin alpha, non-erythrocytic (fodrin) [K06114]
128359847: spectrin beta, non-erythrocytic 1/4/5 [K06115]
sptbn4a (128370956): spectrin beta, non-erythrocytic 1/4/5 [K06115]
128373255: spectrin beta, non-erythrocytic 1/4/5 [K06115]
sptbn1 (128377764): spectrin beta, non-erythrocytic 1/4/5 [K06115]
pdpk1b (128381694): 3-phosphoinositide dependent protein kinase 1b [K06276; EC 2.7.11.1]
128359123: uncharacterized protein LOC128359123 [K06449]
128381123: integrin alpha-M-like [K06461]
128381124: integrin alpha-M-like [K06461]
128381896: integrin alpha-M-like [K06461]
128381899: integrin alpha-M-like [K06461]
128381901: integrin alpha-M-like [K06461]
128381902: integrin alpha-M-like [K06461]
itgb2 (128367793): integrin beta-2 isoform X1 [K06464]
itga4 (128367516): integrin alpha-4 [K06483]
128354979: integrin alpha-5-like [K06484]
itga5 (128357095): integrin alpha-5 [K06484]
128354022: neural cell adhesion molecule 2-like [K06491]
ncam1b (128360091): neural cell adhesion molecule 1b isoform X1 [K06491]
ncam3 (128366536): neural cell adhesion molecule 1 [K06491]
itgb3a (128378418): integrin beta-3a [K06493]
128380881: integrin beta-3-like [K06493]
128354448: CD48 antigen-like isoform X1 [K06511]
128366841: CD48 antigen-like [K06511]
128366852: uncharacterized protein LOC128366852 [K06511]
si:ch73-22o12.1 (128365836): poliovirus receptor homolog isoform X1 [K06531]
l1cama (128357134): neural cell adhesion molecule L1.2 [K06550]
128357758: neural cell adhesion molecule L1-like [K06550]
cd226 (128382673): CD226 antigen [K06567]
nectin3a (128359877): nectin-3-like protein [K06592]
nectin3b (128370934): nectin-3-like protein [K06592]
nectin4b (128368719): poliovirus receptor-related 4 [K06593]
nectin4a (128384376): poliovirus receptor-related 4 [K06593]
abl1 (128380509): tyrosine-protein kinase ABL1 isoform X1 [K06619; EC 2.7.10.2]
128369405: neuropilin-1a-like [K06724]
nrp1a (128382655): neuropilin-1a isoform X1 [K06724]
jam2a (128354407): junctional adhesion molecule 2A isoform X1 [K06735]
jam2b (128367774): junctional adhesion molecule 2b [K06735]
128362413: cadherin-2-like [K06736]
cdh2 (128369532): cadherin-2 [K06736]
robo1 (128360342): roundabout, axon guidance receptor 1 [K06753]
128371453: roundabout, axon guidance receptor 1 [K06753]
robo2 (128360274): roundabout, axon guidance receptor 2 [K06754]
128370838: roundabout, axon guidance receptor 2 [K06754]
robo3 (128370960): roundabout, axon guidance receptor 3 [K06755]
nrcama (128353410): neuronal cell adhesion molecule [K06756]
128358433: neuronal cell adhesion molecule [K06756]
nfasca (128354954): neurofascin [K06757]
nfascb (128357147): neurofascin [K06757]
128358434: contactin 1 [K06759]
cntn1b (128385332): contactin 1 [K06759]
cntn2 (128354988): contactin 2 [K06760]
dcc (128380628): deleted in colorectal carcinoma [K06765]
mpz (128369351): myelin protein zero [K06770]
128366200: myelin associated glycoprotein [K06771]
mag (128366219): myelin associated glycoprotein [K06771]
ptprdb (128367727): protein tyrosine phosphatase receptor type Db isoform X1 [K06777; EC 3.1.3.48]
128384288: receptor-type tyrosine-protein phosphatase delta isoform X1 [K06777; EC 3.1.3.48]
ptprsa (128362083): receptor-type tyrosine-protein phosphatase S isoform X1 [K06778; EC 3.1.3.48]
128369616: receptor-type tyrosine-protein phosphatase S-like [K06778; EC 3.1.3.48]
cadm3 (128368480): cell adhesion molecule 3 [K06780]
cadm1b (128359772): cell adhesion molecule 1 [K06781]
cadm1a (128371074): cell adhesion molecule 1 [K06781]
cadm2b (128360564): cell adhesion molecule 2 [K06782]
cadm2a (128371898): cell adhesion molecule 2 [K06782]
cadm4 (128367133): cell adhesion molecule 4 [K06783]
robo4 (128371482): roundabout, axon guidance receptor 4 [K06784]
jam3a (128360558): junctional adhesion molecule 3 [K06785]
jam3b (128371508): junctional adhesion molecule 3 [K06785]
igsf5b (128360841): junctional adhesion molecule 4 [K06786]
igsf5a (128370952): junctional adhesion molecule 4 [K06786]
esamb (128359898): endothelial cell adhesion molecule [K06787]
esama (128371295): endothelial cell adhesion molecule [K06787]
vsig8b (128365035): coxsackievirus and adenovirus receptor [K06788]
cxadr (128371322): coxsackievirus and adenovirus receptor [K06788]
vsig8a (128380679): coxsackievirus and adenovirus receptor [K06788]
clmpb (128360617): adipocyte-specific adhesion molecule [K06789]
clmpa (128370974): adipocyte-specific adhesion molecule [K06789]
nrp2a (128354558): neuropilin 2 [K06819]
128367960: neuropilin 2 [K06819]
slit1a (128373103): slit 1 [K06838]
slit2 (128364904): slit 2 [K06839]
ntn1a (128374989): netrin 1 [K06843]
ntn1b (128378897): netrin 1 [K06843]
ntn2 (128381534): netrin 1 [K06843]
ntn5 (128383817): netrin 1 [K06843]
foxo1a (128360561): forkhead box protein O1-A [K07201]
128371232: forkhead box protein O1-A-like [K07201]
128357528: tyrosine-protein phosphatase non-receptor type 11-like isoform X1 [K07293; EC 3.1.3.48]
ptpn11a (128380741): tyrosine-protein phosphatase non-receptor type 11 [K07293; EC 3.1.3.48]
lcp2a (128371838): lymphocyte cytosolic protein 2 [K07361]
nck1b (128382616): NCK adaptor protein 1 [K07365]
tuba5 (128357639): tubulin alpha 5 [K07374]
128357823: tubulin alpha-1B chain-like [K07374]
128367563: tubulin alpha chain-like [K07374]
128367568: tubulin alpha chain-like [K07374]
tubb1 (128355175): tubulin beta [K07375]
128365161: tubulin beta [K07375]
tubb5 (128365848): tubulin beta [K07375]
128368487: tubulin beta [K07375]
zgc:65894 (128371356): tubulin beta [K07375]
128373788: tubulin beta [K07375]
128375183: tubulin beta [K07375]
tubb4bl (128379539): tubulin beta [K07375]
tubb6 (128382131): tubulin beta [K07375]
nlgn4xa (128354082): neuroligin [K07378]
nlgn1 (128361282): neuroligin [K07378]
nlgn3a (128362502): neuroligin [K07378]
128367598: neuroligin [K07378]
nlgn3b (128371266): neuroligin [K07378]
nlgn2b (128371585): neuroligin [K07378]
nlgn2a (128383322): neuroligin [K07378]
cntnap1 (128378276): contactin-associated protein 1 [K07379]
cntnap2b (128369169): contactin-associated protein-like 2b [K07380]
cntnap2a (128382332): contactin-associated protein-like 2a [K07380]
unc5a (128362711): netrin receptor unc-5 [K07521]
128364399: netrin receptor unc-5 [K07521]
unc5db (128364982): netrin receptor unc-5 [K07521]
unc5b (128372543): netrin receptor unc-5 [K07521]
unc5cb (128379757): netrin receptor unc-5 [K07521]
128380042: netrin receptor unc-5 [K07521]
lrrc4ca (128358904): netrin-G1 ligand [K07523]
lrrc4cb (128359174): netrin-G1 ligand [K07523]
srgap3 (128354982): SLIT-ROBO Rho GTPase activating protein [K07526]
128355599: SLIT-ROBO Rho GTPase activating protein [K07526]
srgap2 (128356252): SLIT-ROBO Rho GTPase activating protein [K07526]
arhgap4b (128357220): SLIT-ROBO Rho GTPase activating protein [K07526]
srgap1a (128358728): SLIT-ROBO Rho GTPase activating protein [K07526]
128385118: SLIT-ROBO Rho GTPase activating protein [K07526]
128385170: Ras-related protein Rap-1B [K07836]
arf6b (128375897): ADP-ribosylation factor 6 [K07941]
arf6a (128376759): ADP-ribosylation factor 6 [K07941]
si:ch73-264p11.1 (128382171): SH2 domain-containing protein 1B [K07989]
128362551: SH2 domain-containing protein 1A-like [K07990]
128369385: SH2 domain-containing protein 1A-like [K07990]
ezra (128375021): ezrin [K08007]
ezrb (128376789): ezrin [K08007]
rapgef2b (128363361): Rap guanine nucleotide exchange factor 2 [K08018]
128371915: Rap guanine nucleotide exchange factor 6 [K08020]
ptprz1b (128353526): receptor-type tyrosine-protein phosphatase zeta [K08114; EC 3.1.3.48]
ptprz1a (128358977): receptor-type tyrosine-protein phosphatase zeta [K08114; EC 3.1.3.48]
triob (128366680): LOW QUALITY PROTEIN: triple functional domain protein [K08810; EC 2.7.11.1]
128373650: triple functional domain protein isoform X1 [K08810; EC 2.7.11.1]
128365885: ankyrin-2 [K09255]
ank2b (128384385): ankyrin-2 [K09255]
dynll2a (128360345): dynein light chain LC8-type [K10418]
dynll1 (128365167): dynein light chain LC8-type [K10418]
dynll2b (128371885): dynein light chain LC8-type [K10418]
map2 (128368363): microtubule-associated protein 2 [K10430]
myl6 (128354958): myosin light chain 6 [K12751]
zgc:153867 (128357457): myosin light chain 6 [K12751]
myl9b (128356143): myosin regulatory light chain 9 [K12755]
myl12.2 (128369397): myosin regulatory light chain 12 [K12757]
128382163: myosin regulatory light chain 12 [K12757]
cd2ap (128377323): CD2-associated protein [K13738]
128366931: uncharacterized protein LOC128366931 [K14752]
dok1b (128383760): docking protein 1b [K14752]
rims1b (128368577): regulating synaptic membrane exocytosis protein 1 [K15291]
128373403: regulating synaptic membrane exocytosis protein 1 [K15291]
lrfn5a (128375194): leucine-rich repeat and fibronectin type-III domain-containing protein 5 [K16358]
lrfn5b (128376991): leucine-rich repeat and fibronectin type-III domain-containing protein 5 [K16358]
lrrc4ba (128378911): netrin-G3 ligand [K16360]
lrrc4bb (128381529): netrin-G3 ligand [K16360]
128371677: cytotoxic and regulatory T-cell molecule isoform X1 [K16361]
gldn (128361979): gliomedin [K16364]
iqgap1 (128363378): Ras GTPase-activating-like protein IQGAP1 [K16848]
128372741: actin-related protein 2 [K17260]
128376856: actin-related protein 2 [K17260]
zgc:101810 (128383966): actin-related protein 2 [K17260]
mbpb (128366411): myelin basic protein [K17269]
128366412: myelin basic protein [K17269]
mbpa (128374194): myelin basic protein [K17269]
prkcq (128353450): protein kinase C theta type [K18052; EC 2.7.11.13]
nphs2 (128362260): podocin [K18268]
128354497: actin-related protein 3 [K18584]
actr3b (128382127): actin-related protein 3 [K18584]
128378761: peripheral myelin protein 22 [K19289]
pmp22b (128381220): peripheral myelin protein 22 [K19289]
128378636: protein kinase C beta type [K19662; EC 2.7.11.13]
128380002: protein kinase C beta type-like [K19662; EC 2.7.11.13]
prkcg (128365943): protein kinase C alpha type [K19663; EC 2.7.11.13]
mtss2b (128355559): metastasis suppressor protein 1 [K20128]
mtss1 (128356306): metastasis suppressor protein 1 [K20128]
mtss1la (128358421): metastasis suppressor protein 1 [K20128]
128365763: metastasis suppressor protein 1 [K20128]
128374589: metastasis suppressor protein 1 [K20128]
128364349: docking protein 2-like [K20234]
128378610: CASK-interacting protein [K21952]
caskin1 (128378791): CASK-interacting protein [K21952]
si:dkeyp-9d4.3 (128380146): CASK-interacting protein [K21952]
128381183: CASK-interacting protein [K21952]
waslb (128353313): neural Wiskott-Aldrich syndrome protein [K23612]
wasla (128358960): neural Wiskott-Aldrich syndrome protein [K23612]
sptbn2 (128371925): spectrin beta, non-erythrocytic 2 [K23932]
128355562: band 4.1-like protein 1 isoform X1 [K23961]
si:dkey-178k16.1 (128357578): band 4.1-like protein 1 [K23961]
epb41l3b (128368930): band 4.1-like protein 3b [K23961]
epb41l2 (128377538): band 4.1-like protein 2 [K23961]
epb41l3a (128382112): band 4.1-like protein 3a [K23961]
128369585: MAGUK p55 subfamily member 7-like [K24049]
mpp3a (128378627): MAGUK p55 subfamily member 3 isoform X1 [K24049]
128381729: MAGUK p55 subfamily member 3-like [K24049]
mpp7a (128382658): MAGUK p55 subfamily member 7 [K24049]
nphs1 (128366816): nephrin [K24496]
128354362: SLIT and NTRK-like protein 1 [K25832]
slitrk2 (128362985): SLIT and NTRK-like protein 2 [K25833]
slitrk3a (128360434): SLIT and NTRK-like protein 3 [K25834]
128375266: SLIT and NTRK-like protein 3 [K25834]
slitrk5 (128354330): SLIT and NTRK-like protein 5 [K25836]
slitrk5b (128368009): SLIT and NTRK-like protein 5 [K25836]
slitrk6 (128354364): SLIT and NTRK-like protein 6 [K25837]
kirrel3b (128360451): Kirrel/Neph family protein [K25874]
kirrel2 (128366754): Kirrel/Neph family protein [K25874]
kirrel1b (128368903): Kirrel/Neph family protein [K25874]
128370977: Kirrel/Neph family protein [K25874]
kirrel1a (128383736): Kirrel/Neph family protein [K25874]
ppfia4 (128355242): liprin-alpha [K26226]
ppfia3 (128379310): liprin-alpha [K26226]
128381527: liprin-alpha [K26226]
ppfia2 (128385095): liprin-alpha [K26226]
pals2a (128366392): MAGUK p55 subfamily member 6a isoform X1 [K28619]
pals2b (128374449): MAGUK p55 subfamily member 6b isoform X1 [K28619]
lrrtm4l2 (128364962): leucine-rich repeat transmembrane neuronal protein 4 [K28622]
128365280: leucine-rich repeat transmembrane neuronal protein 4 [K28622]
lrrtm4l1 (128380677): leucine rich repeat transmembrane neuronal 4 like 1 [K28622]
128380680: leucine-rich repeat transmembrane neuronal protein 4 [K28622]
